Sec pathway in Falsirhodobacter algicola PG104

Genome GCF_018279165.1 (Alphaproteobacteria); 7 of 9 orthologous groups present.

- SecA, Preprotein translocase subunit SecA (COG0653): GR316_RS07110 (WP_211783272.1, 905 aa)
- SecB, Preprotein translocase subunit SecB (COG1952): GR316_RS09275 (WP_211783649.1, 168 aa)
- SecE, Preprotein translocase subunit SecE (COG0690): GR316_RS09935 (WP_211783768.1, 62 aa)
- SecY, Preprotein translocase subunit SecY (COG0201): GR316_RS10100 (WP_211783798.1, 452 aa)
- Srp, Signal recognition particle GTPase Srp/Ffh (COG0541): GR316_RS06120 (WP_211783088.1, 494 aa)
- FtsY, Signal recognition particle GTPase FtsY (COG0552): GR316_RS00530 (WP_249218779.1, 338 aa)
- YidC, Membrane protein insertase Oxa1/YidC/SpoIIIJ (COG0706): GR316_RS10195 (WP_211783813.1, 604 aa)
Not found in this genome: SecG (COG1314), Oxa1 (COG1422)
